Estrogen biosynthesis in Oreochromis niloticus

Class: Steroid biosynthesis. Proteins placed by automatic annotation (unreviewed entries).

Member: 17beta-estradiol 17-dehydrogenase (EC 1.1.1.62). Genes: hsd17b1 (I3IY18)
  17beta-estradiol + NADP(+) = estrone + NADPH + H(+) [RHEA:24616]
  17beta-estradiol + NAD(+) = estrone + NADH + H(+) [RHEA:24612]
